Chromatin organisation > post-translational histone modification > histone phosphorylation > protein kinase (MLK)
Lotus japonicus, MapMan bin assignment (MapMan store resource 543)

Identifier: 12.3.3.2
Parent bin: Chromatin organisation > post-translational histone modification > histone phosphorylation

Genes assigned to this bin (5):
lotjagi1g1v0408500, lotjagi1g1v0553700, lotjagi1g1v0642600, lotjagi3g1v0370400, lotjagi5g1v0361300
